Membrane Metabolism in Streptococcus iniae YSFST01 82
Subsystem of EMBL GEMs Streptococcus iniae YSFST01 82, a genome-scale metabolic model of Streptococcus iniae YSFST01 82. It holds 9 reactions.
The model file names no subsystems; reactions are grouped by the subsystem or pathway that their identifiers have in BiGG, VMH, KEGG or MetaCyc, so a group may be only a fragment of its pathway.

1. FASm220
   3 H+ + (S)-Methylmalonyl-CoA + 2 NADPH + Arachidic acid → CO2 + CoA + H2O + 2 NADP+ + Methyl behenic acid  (cytosol)

2. FASm240
   3 H+ + (S)-Methylmalonyl-CoA + 2 NADPH + Methyl behenic acid → CO2 + CoA + H2O + 2 NADP+ + Dimethyl lignoceric acid  (cytosol)

3. FASm260
   3 H+ + (S)-Methylmalonyl-CoA + 2 NADPH + Dimethyl lignoceric acid → CO2 + CoA + H2O + 2 NADP+ + Tri-methyl hexacosanoate  (cytosol)

4. FASm280
   3 H+ + (S)-Methylmalonyl-CoA + 2 NADPH + Tri-methyl hexacosanoate → CO2 + CoA + H2O + 2 NADP+ + Tetra-methyl octacosanoate  (cytosol)

5. PDIMAS
   2 H+ + 2 Tetra-methyl octacosanoate + Phthiocerol A → 2 H2O + Phthiocerol dimycocerosate A (Mtb)  (cytosol)

6. PREPTHS
   14 H+ + 2 Malonyl-CoA + 2 (S)-Methylmalonyl-CoA + 10 NADPH + Eicosanoyl-ACP (n-C20:0) → 2 CO2 + 4 CoA + 5 H2O + 10 NADP+ + Phthiocerol precursor bound ACP  (cytosol)

7. PREPHACPH
   H2O + Phthiocerol precursor bound ACP → Acyl carrier protein + H+ + Phthiocerol precursor  (cytosol)

8. PHTHDLS
   H+ + Phthiocerol precursor → CO2 + Phthiodolone  (cytosol)

9. PHTHS
   S-Adenosyl-L-methionine + NADPH + Phthiodolone → S-Adenosyl-L-homocysteine + NADP+ + Phthiocerol A  (cytosol)